Pathway: Arginine and proline metabolism - Miniphocaeibacter halophilus
KEGG pathway mhap00330
Organism: Miniphocaeibacter halophilus (Prokaryotes > Bacteria > other Bacillota > Miniphocaeibacter)
Genes are placed on KEGG's reference pathway by orthology. The organism may not use every step.
Class: Metabolism > Amino acid metabolism

[Proline biosynthesis, glutamate => proline (module M00015, complete in this genome)]
1) L-Glutamate => L-Glutamyl 5-phosphate. ATP + L-Glutamate <=> ADP + L-Glutamyl 5-phosphate (R00239, EC 2.7.2.11). Catalysed by glutamate 5-kinase: proB (JFY71_10495).
2) L-Glutamyl 5-phosphate => L-Glutamate 5-semialdehyde. L-Glutamate 5-semialdehyde + Orthophosphate + NADP+ <=> L-Glutamyl 5-phosphate + NADPH + H+ (R03313, EC 1.2.1.41). Catalysed by glutamate-5-semialdehyde dehydrogenase: JFY71_10490.
3) L-Glutamate 5-semialdehyde <=> (S)-1-Pyrroline-5-carboxylate. L-Glutamate 5-semialdehyde <=> (S)-1-Pyrroline-5-carboxylate + H2O (R03314). Non-enzymatic.
4) (S)-1-Pyrroline-5-carboxylate <=> L-Proline. L-Proline + NADP+ <=> (S)-1-Pyrroline-5-carboxylate + NADPH + H+ (R01251, EC 1.5.1.2). Catalysed by pyrroline-5-carboxylate reductase: proC (JFY71_04015).

[Further reactions]
  Agmatine => Putrescine. Agmatine + H2O <=> Putrescine + Urea (R01157, EC 3.5.3.11). Catalysed by agmatinase: JFY71_00395.
  N4-Acetylaminobutanal => 4-Acetamidobutanoate. N4-Acetylaminobutanal + NAD+ + H2O <=> 4-Acetamidobutanoate + NADH + H+ (R05050, EC 1.2.1.3). Catalysed by aldehyde dehydrogenase (NAD+): JFY71_01260, JFY71_02790.
  (S)-1-Pyrroline-5-carboxylate <=> L-Proline. L-Proline + NAD+ <=> (S)-1-Pyrroline-5-carboxylate + NADH + H+ (R01248, EC 1.5.1.2). Catalysed by pyrroline-5-carboxylate reductase: proC.
  4-Guanidinobutanamide => 4-Guanidinobutanoate. 4-Guanidinobutanamide + H2O <=> 4-Guanidinobutanoate + Ammonia (R03180, EC 3.5.1.4). Catalysed by amidase: JFY71_06155.
  4-Aminobutyraldehyde => 4-Aminobutanoate. 4-Aminobutyraldehyde + NADP+ + H2O <=> 4-Aminobutanoate + NADPH + H+ (R01986, EC 1.2.1.3). Catalysed by aldehyde dehydrogenase (NAD+): JFY71_01260, JFY71_02790.
  4-Aminobutyraldehyde => 4-Aminobutanoate. 4-Aminobutyraldehyde + NAD+ + H2O <=> 4-Aminobutanoate + NADH + H+ (R02549, EC 1.2.1.3). Catalysed by aldehyde dehydrogenase (NAD+): JFY71_01260, JFY71_02790.
  Creatinine <=> Creatine. Creatinine + H2O <=> Creatine (R01884, EC 3.5.2.10). Catalysed by creatinine amidohydrolase: JFY71_01625.
  L-1-Pyrroline-3-hydroxy-5-carboxylate => Hydroxyproline. Hydroxyproline + NAD+ <=> L-1-Pyrroline-3-hydroxy-5-carboxylate + NADH + H+ (R03291, EC 1.5.1.2). Catalysed by pyrroline-5-carboxylate reductase: proC.
  L-1-Pyrroline-3-hydroxy-5-carboxylate => Hydroxyproline. Hydroxyproline + NADP+ <=> L-1-Pyrroline-3-hydroxy-5-carboxylate + NADPH + H+ (R03293, EC 1.5.1.2). Catalysed by pyrroline-5-carboxylate reductase: proC.
  L-erythro-4-Hydroxyglutamate => (4R)-4-Hydroxy-2-oxoglutarate. L-erythro-4-Hydroxyglutamate + 2-Oxoglutarate <=> (4R)-4-Hydroxy-2-oxoglutarate + L-Glutamate (R05052, EC 2.6.1.1). Catalysed by aspartate aminotransferase: JFY71_10010.

[Modules complete in this genome]
  Proline biosynthesis, glutamate => proline (M00015)
